A KEGG organism pathway
Organism: Dipodomys merriami (Merriam's kangaroo rat) (Eukaryotes > Animals > Mammals > Rodents)
The steps and any description are KEGG's general ones. This genome's genes are matched to them by orthology.
Only part of this genome's gene assignments is listed here.

Interactions and regulation (reference wiring, genes placed by orthology):
* Key: -> activation, -| inhibition, => induced expression, =| repressed expression, --- binding, -+- dissociation, ..> indirect effect, -/- lost interaction, ... state change.
* Il25 -> the complex of 138816401 [IL17RA]/138817910 [IL17RA] + Il17rb
* the complex of 138816401 [IL17RA]/138817910 [IL17RA] + Il17rb -> 138815423 [TRADD]; the complex of Traf6 + Traf3ip2
* 138815423 [TRADD] -> Fadd
* Fadd -> Casp3/Casp8
* the complex of Traf6 + Traf3ip2 -> Nfkb1/138818806 [RELA]; Fos group (Fos, Jun, Jund, 138818578 [FOSL1]) (indirect effect)
* Fos group => 138808023 [IL4]; Il5/138808224 [IL5]; 138808044 [IL13]/138808225 [IL13]; Ccl17
* Nfkb1/138818806 [RELA] => 138808023 [IL4]; Il5/138808224 [IL5]; 138808044 [IL13]/138808225 [IL13]; Ccl17
* Traf3ip2 -> 138816401 [IL17RA]/138817910 [IL17RA]
* Traf3 -| the complex of 138816401 [IL17RA]/138817910 [IL17RA] + 138822690 [IL17RC]/138824796 [IL17RC]
* the complex of 138816401 [IL17RA]/138817910 [IL17RA] + 138822690 [IL17RC]/138824796 [IL17RC] -> Mapk1/138841723 [ERK]; Gsk3b (indirect effect)
* the complex of 138816401 [IL17RA]/138817910 [IL17RA] + 138822690 [IL17RC]/138824796 [IL17RC] --- Traf3ip2
* Traf3ip2 -> the complex of Traf5 + Traf2
* Traf3ip2 -> Traf6 (ubiquitination)
* Traf6 -> the complex of Map3k7 + Tab3 + Tab2; Cebpb
* Traf6 -> Mapk12 group (Mapk12, Mapk13, Mapk14, Mapk9, Mapk10, Mapk8, Mapk1, Mapk6, Mapk4, Mapk7, 138841723 [ERK]) (indirect effect)
* the complex of Map3k7 + Tab3 + Tab2 -> the complex of Ikbkb + Chuk + Ikbkg (phosphorylation)
* the complex of Ikbkb + Chuk + Ikbkg phosphorylates Nfkbia
* Mapk12 group -> Fos group
* Fos group => 138821058 [CXCL1_2_3]/138821074 [CXCL1_2_3]; 138820587 [CXCL5_6]; Cxcl8; Cxcl10; Ccl20; Il6; Tnf; Ptgs2; Csf3; Csf2/138827149 [CSF2]; 138823434 [DEFB4]; Muc5b; S100a8; S100a9
* Cebpb => 138821058 [CXCL1_2_3]/138821074 [CXCL1_2_3]; 138820587 [CXCL5_6]; Cxcl8; Cxcl10; Ccl20; Il6; Tnf; Ptgs2; Csf3; Csf2/138827149 [CSF2]; 138823434 [DEFB4]; Muc5b; S100a8; S100a9
* the complex of Traf5 + Traf2 -> Elavl1
* the complex of Traf5 + Traf2 -| Srsf1
* Gsk3b -| Cebpb (phosphorylation)
* Mapk1/138841723 [ERK] -| Cebpb (phosphorylation)
* the complex of Tnfaip3 + 138826392 [APC5]/138840933 [APC5] -| Traf6
* the complex of Tnfaip3 + 138826392 [APC5]/138840933 [APC5] --- the complex of 138816401 [IL17RA]/138817910 [IL17RA] + 138822690 [IL17RC]/138824796 [IL17RC]
* Tbk1 -| Traf3ip2 (phosphorylation)
* Nfkb1/138818806 [RELA] => 138821058 [CXCL1_2_3]/138821074 [CXCL1_2_3]; 138820587 [CXCL5_6]; Cxcl8; Cxcl10; Ccl20; Il6; Tnf; Ptgs2; Csf3; Csf2/138827149 [CSF2]; 138823434 [DEFB4]; Muc5b; S100a8; S100a9
* Nfkb1/138818806 [RELA] -+- Nfkbia
* Il17f -> the complex of 138816401 [IL17RA]/138817910 [IL17RA] + 138822690 [IL17RC]/138824796 [IL17RC]
* Traf4 -| Traf3ip2
* Ikbke -> Traf3ip2 (phosphorylation)
* Usp25 -| Traf6; the complex of Traf5 + Traf2
* 138816401 [IL17RA]/138817910 [IL17RA] -> the complex of Traf6 + Traf3ip2
* the complex of Traf6 + Traf3ip2 -> Nfkb1/138818806 [RELA]; Fos group (indirect effect)
* Fos group => Il1b; Ifng
* Nfkb1/138818806 [RELA] => Il1b; Ifng
* Il17b -> Il17rb
* Il17rb -> the complex of Traf6 + Traf3ip2
* the complex of Traf6 + Traf3ip2 -> Nfkb1/138818806 [RELA]; Fos group (indirect effect)

Genes:
* Casp3 (138823254): caspase 3 [K02187; EC 3.4.22.56]
* Fadd (138818686): FAS-associated death domain protein [K02373]
* Nfkb1 (138826947): nuclear factor NF-kappa-B p105 subunit [K02580]
* Gsk3b (138832329): glycogen synthase kinase 3 beta [K03083; EC 2.7.11.26]
* Tnf (138827774): (RefSeq) tumor necrosis factor [K03156]
* 138815423: tumor necrosis factor receptor type 1-associated DEATH domain protein-like [K03171]
* Traf2 (138822326): TNF receptor-associated factor 2 [K03173; EC 2.3.2.27]
* Traf3 (138810418): TNF receptor-associated factor 3 [K03174]
* Traf6 (138833973): TNF receptor-associated factor 6 [K03175; EC 2.3.2.27]
* 138826392: LOW QUALITY PROTEIN: anaphase-promoting complex subunit 5-like [K03352]
* 138840933: LOW QUALITY PROTEIN: anaphase-promoting complex subunit 5-like [K03352]
* Hsp90aa1 (138810430): molecular chaperone HtpG [K04079]
* Hsp90ab1 (138828024): molecular chaperone HtpG [K04079]
* Mapk1 (138808266): mitogen-activated protein kinase 1 [K04371; EC 2.7.11.24]
* 138841723: mitogen-activated protein kinase 3 [K04371; EC 2.7.11.24]
* Fos (138832169): proto-oncogene protein c-fos [K04379]
* Casp8 (138809266): caspase 8 [K04398; EC 3.4.22.61]
* Tab2 (138819290): TAK1-binding protein 2 [K04404]
* Map3k7 (138819394): mitogen-activated protein kinase kinase kinase 7 [K04427; EC 2.7.11.25]
* Mapk9 (138807956): mitogen-activated protein kinase 8/9/10 (c-Jun N-terminal kinase) [K04440; EC 2.7.11.24]
* Mapk10 (138820600): mitogen-activated protein kinase 8/9/10 (c-Jun N-terminal kinase) [K04440; EC 2.7.11.24]
* Mapk8 (138825964): mitogen-activated protein kinase 8/9/10 (c-Jun N-terminal kinase) [K04440; EC 2.7.11.24]
* Mapk12 (138811934): p38 MAP kinase [K04441; EC 2.7.11.24]
* Mapk13 (138828128): p38 MAP kinase [K04441; EC 2.7.11.24]
* Mapk14 (138828129): p38 MAP kinase [K04441; EC 2.7.11.24]
* Jun (138803313): transcription factor AP-1 [K04448]
* Jund (138817629): transcription factor jun-D [K04449]
* Mapk7 (138830820): mitogen-activated protein kinase 7 [K04464; EC 2.7.11.24]
* Chuk (138809011): inhibitor of nuclear factor kappa-B kinase subunit alpha [K04467; EC 2.7.11.10]
* 138818578: fos-related antigen 1 [K04502]
* Il1b (138821217): (RefSeq) interleukin-1 beta [K04519]
* Ifng (138837762): (RefSeq) interferon gamma [K04687]
* Nfkbia (138830337): NF-kappa-B inhibitor alpha [K04734]
* 138818806: transcription factor p65 isoform X1 [K04735]
* 138816401: interleukin-17 receptor A-like [K05164]
* 138817910: interleukin-17 receptor A-like [K05164]
* Il17rb (138824616): (RefSeq) interleukin-17 receptor B isoform X1 [K05165]
* 138822690: interleukin-17 receptor C-like isoform X1 [K05166]
* 138824796: interleukin-17 receptor C-like isoform X1 [K05166]
* Il6 (138810239): (RefSeq) interleukin-6 [K05405]
* Tbk1 (138803879): TANK-binding kinase 1 [K05410; EC 2.7.11.10]
* Csf3 (138830467): (RefSeq) granulocyte colony-stimulating factor isoform X1 [K05423]
* Csf2 (138808039): (RefSeq) granulocyte-macrophage colony-stimulating factor [K05427]
* 138827149: granulocyte-macrophage colony-stimulating factor-like [K05427]
* Il5 (138808043): (RefSeq) interleukin-5 [K05428]
* 138808224: interleukin-5-like [K05428]
* 138808023: interleukin-4-like [K05430]
* 138808044: interleukin-13-like [K05435]
* 138808225: interleukin-13-like isoform X1 [K05435]
* Il17b (138837327): (RefSeq) interleukin-17B [K05490]
* Il17d (138814178): (RefSeq) interleukin-17D isoform X1 [K05492]
* Il25 (138841397): (RefSeq) interleukin-25 [K05493]
* Il17f (138823713): (RefSeq) interleukin-17F [K05494]
* 138821058: growth-regulated alpha protein-like [K05505]
* 138821074: permeability factor 2-like [K05505]
* 138820587: alveolar macrophage chemotactic factor-like [K05506]
* Mapk6 (138808996): mitogen-activated protein kinase 4/6 [K06855; EC 2.7.11.24]
* Mapk4 (138831993): mitogen-activated protein kinase 4/6 [K06855; EC 2.7.11.24]
* Ikbkb (138823137): inhibitor of nuclear factor kappa-B kinase subunit beta [K07209; EC 2.7.11.10]
* Ikbkg (138839958): inhibitor of nuclear factor kappa-B kinase subunit gamma [K07210]
* Ikbke (138841113): inhibitor of nuclear factor kappa-B kinase subunit epsilon [K07211; EC 2.7.11.10]
* Hsp90b1 (138806070): heat shock protein 90kDa beta [K09487]
* Traf4 (138830711): TNF receptor-associated factor 4 [K09848]
* Traf5 (138841077): TNF receptor-associated factor 5 [K09849]
* Cxcl8 (138820549): (RefSeq) interleukin-8 [K10030]
* Cebpb (138805264): CCAAT/enhancer binding protein (C/EBP), beta [K10048]
* Usp25 (138832448): ubiquitin carboxyl-terminal hydrolase 25 [K11849; EC 3.4.19.12]
* Tnfaip3 (138819527): tumor necrosis factor, alpha-induced protein 3 [K11859; EC 3.4.19.12]
* Ptgs2 (138835734): prostaglandin-endoperoxide synthase 2 [K11987; EC 1.14.99.1]
* Cxcl10 (138821003): (RefSeq) C-X-C motif chemokine 10 [K12671]
* Tab3 (138840420): TAK1-binding protein 3 [K12793]
* Srsf1 (138807444): serine/arginine-rich splicing factor 1 [K12890]
* Elavl1 (138813883): ELAV-like protein 1 [K13088]
* Muc5b (138818796): mucin-5 [K13908]
* Ccl20 (138828313): (RefSeq) C-C motif chemokine 20 [K14625]
* Ccl17 (138806869): (RefSeq) C-C motif chemokine 17 [K21083]
* 138823434: beta-defensin 3-like [K21100]
* Traf3ip2 (138828667): adaptor protein CIKS [K21124]
* S100a8 (138821633): protein S100-A8 [K21127]
* S100a9 (138821609): protein S100-A9 [K21128]

This pathway is IL-17 signaling pathway - Dipodomys merriami (Merriam's kangaroo rat).
KEGG pathway dmer04657
Class: Organismal Systems > Immune system
